Urea cycle in Macrococcus bovicus

Class: Nitrogen metabolism. Proteins placed by automatic annotation (unreviewed entries).

Sub-pathway: L-ornithine and urea from L-arginine
Step 1 of 1: arginase (EC 3.5.3.1). Genes: rocF (ERX55_03790, A0A4R6C0I9)
  L-arginine + H2O = urea + L-ornithine [RHEA:20569]
